Urea cycle in Paenalicyclobacillus macrosporangiidus

Class: Nitrogen metabolism. Proteins placed by automatic annotation (unreviewed entries).

Sub-pathway: L-ornithine and urea from L-arginine
Step 1 of 1: arginase (EC 3.5.3.1). Genes: SAMN05421543_12630 (A0A1I7L777)
  L-arginine + H2O = urea + L-ornithine [RHEA:20569]
